# Pseudomonas chlororaphis X8

Carbohydrate-active enzymes of this genome, by CAZy family (locus or protein name [GenBank protein]).
Taxonomy ID: 587753
Lineage: cellular organisms; Bacteria; Pseudomonadati; Pseudomonadota; Gammaproteobacteria; Pseudomonadales; Pseudomonadaceae; Pseudomonas; group; Pseudomonas chlororaphis
Glycoside Hydrolases (GH) in 34 proteins; GlycosylTransferases (GT) in 50 proteins; Polysaccharide Lyases (PL) in 2 proteins; Carbohydrate Esterases (CE) in 4 proteins; Auxiliary Activitys (AA) in 2 proteins; Carbohydrate-Binding Modules (CBM) in 10 proteins

GH3 (2): KS461_09720 (NagZ) [UVE48693.1]; KS461_06815 (BglX) [UVE46989.1]
GH13 (4): KS461_24545 (TreC) [UVE44531.1]; KS461_14380 (TreS) [UVE48412.1]; KS461_14415 [UVE48419.1]; KS461_14375 [UVE48411.1]
GH15 (1): KS461_20660 [UVE43798.1]
GH17 (1): KS461_08450 [UVE47305.1]
GH17+GT2 (1): KS461_05745 [UVE46791.1]
GH18 (1): KS461_16705 [UVE43074.1]
GH18+CBM12 (1): KS461_10445 [UVE47670.1]
GH19 (2): KS461_17455 [UVE43219.1]; KS461_06230 [UVE46879.1]
GH23 (3): KS461_21640 [UVE43978.1]; KS461_09655 [UVE47533.1]; KS461_05300 (MltF) [UVE46703.1]
GH23+CBM50+CBM50 (1): KS461_13785 [UVE48299.1]
GH39 (1): KS461_26260 [UVE44848.1]
GH50 (1): KS461_06490 [UVE46927.1]
GH68 (1): KS461_24850 [UVE44588.1]
GH73 (1): KS461_07935 (FlgJ) [UVE47206.1]
GH77 (1): KS461_14420 (MalQ) [UVE48420.1]
GH102 (1): KS461_28605 [UVE45282.1]
GH103 (2): KS461_27020 (MltB) [UVE44984.1]; KS461_26985 [UVE44979.1]
GH186 (2): KS461_02110 [UVE46100.1]; KS461_05495 [UVE46742.1]
GHnc (3): KS461_18910 [UVE43472.1]; KS461_15080 [UVE48734.1]; KS461_08930 (MltG) [UVE47395.1]
GT2 (10): KS461_21775 [UVE44005.1]; KS461_02415 [UVE46159.1]; KS461_05085 (Alg8) [UVE48665.1]; KS461_00910 (PgaC) [UVE45875.1]; KS461_02115 (MdoH) [UVE46101.1]; KS461_24410 [UVE44504.1]; KS461_15030 [UVE48539.1]; KS461_26240 [UVE48829.1]; KS461_15260 (ArnC) [UVE48582.1]; KS461_15025 [UVE48538.1]
GT2+GT2 (2): KS461_07950 [UVE47209.1]; KS461_07990 [UVE47216.1]
GT4 (16): KS461_21765 [UVE44003.1]; KS461_21770 [UVE44004.1]; KS461_26255 [UVE44847.1]; KS461_30615 [UVE45660.1]; KS461_23805 [UVE44388.1]; KS461_30650 [UVE45667.1]; KS461_26265 [UVE44849.1]; KS461_15040 [UVE48541.1]; KS461_02585 [UVE46193.1]; KS461_30655 [UVE45668.1]; KS461_02555 [UVE46187.1]; KS461_26270 [UVE44850.1]; KS461_04710 [UVE46589.1]; KS461_30645 [UVE45666.1]; KS461_02610 [UVE46198.1]; KS461_30610 [UVE45659.1]
GT5 (1): KS461_14430 (GlgA) [UVE48422.1]
GT9 (2): KS461_02550 (WaaC) [UVE46186.1]; KS461_02545 (WaaF) [UVE46185.1]
GT19 (1): KS461_05860 (LpxB) [UVE48668.1]
GT28 (1): KS461_25085 (MurG) [UVE44634.1]
GT30 (1): KS461_02670 (WaaA) [UVE46209.1]
GT35 (1): KS461_01995 [UVE46077.1]
GT51 (4): KS461_03385 (PbpC) [UVE48655.1]; KS461_02265 [UVE48646.1]; KS461_28920 (MtgA) [UVE45342.1]; KS461_26045 (MrcB) [UVE44807.1]
GT73 (1): KS461_28010 [UVE45167.1]
GT83 (1): KS461_15245 (ArnT) [UVE48580.1]
GT104 (1): KS461_21525 (EarP) [UVE43958.1]
GT119 (2): KS461_27025 (RodA) [UVE48837.1]; KS461_25090 (FtsW) [UVE48821.1]
GT121 (2): KS461_02620 [UVE46200.1]; KS461_15035 [UVE48540.1]
GTnc (3): KS461_16835 [UVE43100.1]; KS461_02600 [UVE46196.1]; KS461_08010 (PseG) [UVE47220.1]
PL5 (1): KS461_05055 [UVE46658.1]
PL7 (1): KS461_28545 [UVE45270.1]
CE4 (1): KS461_22090 (PuuE) [UVE44064.1]
CE4+GH153 (1): KS461_00905 (PgaB) [UVE45874.1]
CE9 (1): KS461_05330 (NagA) [UVE46709.1]
CE11 (1): KS461_25055 (LpxC) [UVE44628.1]
AA10 (2): KS461_16710 [UVE43075.1]; KS461_10440 [UVE47669.1]
CBM48+GH13 (3): KS461_14405 (GlgX) [UVE48417.1]; KS461_14385 (GlgB) [UVE48413.1]; KS461_14425 (TreZ) [UVE48421.1]
CBM50 (5): KS461_14980 [UVE48530.1]; KS461_00110 [UVE45723.1]; KS461_02820 [UVE46237.1]; KS461_01585 (LysM) [UVE46004.1]; KS461_05945 [UVE46825.1]